Organism: Chenopodium quinoa
Source: MapMan bin assignment (MapMan store resource 546)

Genes assigned to this bin (2):
- aur62000830-ra
- aur62005144-ra

MapMan bin: Cell division > cytokinesis > preprophase microtubule organization > mitosis division plane protein (TAN1)
Identifier: 13.4.1.3
Parent bin: Cell division > cytokinesis > preprophase microtubule organization
